ABC transporters - Corynebacterium kutscheri
KEGG pathway cku02010
Organism: Corynebacterium kutscheri (Prokaryotes > Bacteria > Actinomycetota > Corynebacterium)
Genes are placed on KEGG's reference pathway by orthology. The organism may not use every step.
Class: Environmental Information Processing > Membrane transport

Interactions and regulation (reference wiring, genes placed by orthology):
  Lipopolysaccharide is linked to the complex of UL82_00380 [wzt] + UL82_00385 [wzm] (relation type not given).
  Molybdate is linked to the complex of UL82_10500 [modC] + modB + UL82_10510 [modA] (relation type not given).
  Maltose/Maltodextrin is linked to sugC (relation type not given).
  Betaine/Choline/L-Proline is linked to the complex of UL82_03440 [opuA] + proW/UL82_03450 [opuBD] + UL82_03455 [opuC] (relation type not given).
  Galactose oligosaccharide/Cyclomaltodextrin/Maltodextrin is linked to the complex of sugC + UL82_01790 [ganQ] + malF + UL82_01780 [cycB] (relation type not given).
  Melibiose/Raffinose/Isomaltotriose is linked to sugC (relation type not given).
  Mannitol/D-Sorbitol is linked to sugC (relation type not given).
  D-Methionine is linked to the complex of metN + UL82_02070 [metI] + UL82_02080 [metQ] (relation type not given).
  Sucrose/Maltose/alpha,alpha-Trehalose is linked to sugC (relation type not given).
  Oligopeptide is linked to the complex of UL82_07860 [oppF] + UL82_07865 [oppC] + UL82_07870 [oppB] + UL82_07875 [oppA] (relation type not given).
  alpha,alpha-Trehalose/Maltose is linked to the complex of sugB + UL82_02330 [thuF] + UL82_02335 [thuE] (relation type not given).
  Glutathione is linked to the complex of UL82_01560 [gsiA] + UL82_01570 [gsiD] + UL82_01575 [gsiC] + UL82_01555 [gsiB] (relation type not given).
  Cellobiose is linked to sugC (relation type not given).
  alpha-1,5-L-Arabinobiose/alpha-1,5-L-Arabinotriose/alpha-1,5-L-Arabinotetraose is linked to sugC (relation type not given).
  Chitobiose is linked to sugC (relation type not given).
  Fe(III)dicitrate is linked to the complex of UL82_07365 [fecB] + UL82_07360 [fecC] + yfmF + UL82_07355 [fecD] (relation type not given).
  Coelichelin/Fe-enterobactin is linked to the complex of iusC group (iusC, fagD, UL82_08310 [fagD], UL82_10595 [fagD]) + fepB/fagA1/UL82_07130 [fepD] + UL82_04185 [fepC]/UL82_08130 [fepC]/UL82_10610 [fepC] + fhuC group (fhuC, fagB, UL82_07125 [fepG], UL82_10605 [fepG]) (relation type not given).
  D-Glucose/D-Mannose is linked to sugC (relation type not given).
  AI-2/D-Ribose/D-Xylose is linked to the complex of UL82_02100 [rbsA] + UL82_02095 [rbsC] + rbsB (relation type not given).
  Cobalt ion is linked to the complex of UL82_04810 [cbiQ] + cbiM + UL82_04805 [cbiO] + UL82_04815 [cbiN] (relation type not given).
  Nickel is linked to the complex of UL82_04810 [cbiQ] + cbiM + UL82_04805 [cbiO] (relation type not given).
  Biotin is linked to the complex of UL82_06255 [bioN] + UL82_06250 [bioM] + UL82_06245 [bioY] (relation type not given).
  Biotin is linked to the complex of UL82_09735 [ecfT]/UL82_07890 [ecfT] + UL82_06245 [bioY] (relation type not given).

Genes:
  UL82_10510: molybdenum ABC transporter, periplasmic molybdate-binding protein [K02020]
  modB (UL82_10505): molybdate ABC transporter, permease protein [K02018]
  UL82_10500: ABC-type spermidine/putrescine transport system, ATPase component [K02017; EC 7.3.2.5]
  UL82_03455: periplasmic glycine betaine/choline-binding (lipo)protein of an ABC-type transport system [K05845]
  proW (UL82_03445): ABC-type proline/glycine betaine transport system, permease component [K05846]
  UL82_03450: ABC-type proline/glycine betaine transport system, permease component [K05846]
  UL82_03440: ABC-type proline/glycine betaine transport system, ATPase component [K05847; EC 7.6.2.9]
  sugC (UL82_01805): ATPase component of ABC-type sugar transporter [K10112; EC 7.5.2.-]
  UL82_01780: carbohydrate ABC transporter substrate-binding protein, CUT1 family [K15770]
  malF (UL82_01785): permease component of ABC-type sugar transporter [K15771]
  UL82_01790: ABC-type maltose transport system permease component [K15772]
  UL82_02335: carbohydrate ABC transporter substrate-binding protein, CUT1 family [K10236]
  UL82_02330: permease component of ABC-type sugar transporter [K10237]
  sugB (UL82_02325): ABC-type sugar transport system, permease component [K10238]
  rbsB (UL82_02090): monosaccharide ABC transporter substrate-binding protein, CUT2 family [K10439]
  UL82_02095: monosaccharide ABC transporter membrane protein, CUT2 family [K10440]
  UL82_02100: ABC-type sugar transport system, ATPase component [K10441; EC 7.5.2.7]
  UL82_02085: ABC-type ribose transport system, auxiliary component [K06726; EC 5.4.99.62]
  UL82_02080: ABC-type metal ion transport system, periplasmic component/surface antigen [K02073]
  UL82_02070: ABC-type metal ion transport system, permease component [K02072]
  metN (UL82_02075): ABC-type metal ion transport system, ATPase component [K02071]
  UL82_07875: ABC-type oligopeptide transport system, periplasmic component [K15580]
  UL82_07870: ABC-type dipeptide/oligopeptide/nickel transport system, permease component [K15581]
  UL82_07865: ABC-type dipeptide/oligopeptide/nickel transport system, permease component [K15582]
  UL82_07860: ATPase component of various ABC-type transport systems with duplicated ATPase domain [K10823, K15583]
  UL82_01555: ABC-type dipeptide transport system, periplasmic component [K13889]
  UL82_01575: ABC-type dipeptide/oligopeptide/nickel transport system, permease component [K13890]
  UL82_01570: ABC-type dipeptide/oligopeptide/nickel transport system, permease component [K13891]
  UL82_01560: oligopeptide/dipeptide ABC transporter, ATP-binding protein [K13892]
  UL82_07365: ABC-type Fe3+-citrate transport system, periplasmic component [K23181]
  UL82_07355: ABC-type Fe3+-siderophore transport system, permease component [K23182]
  UL82_07360: ABC-type Fe3+-siderophore transport system, permease component [K23183]
  yfmF (UL82_07350): ABC-type cobalamin/Fe3+-siderophore transport system, ATPase component [K23184; EC 7.2.2.18]
  iusC (UL82_04190): ABC-type Fe3+-hydroxamate transport system, periplasmic component [K25286]
  UL82_08310: ABC-type Fe3+-hydroxamate transport system, periplasmic component [K25286]
  UL82_10595: ABC-type Fe3+-hydroxamate transport system, periplasmic component [K25286]
  fagD (UL82_08115): ABC-type Fe3+-hydroxamate transport system, periplasmic component [K25286]
  UL82_07130: ABC-type Fe3+-siderophore transport system, permease component [K23186]
  fepB (UL82_04200): ABC-type Fe3+-siderophore transport system, permease component [K23186]
  fagA1 (UL82_08120): ABC-type Fe3+-siderophore transport system, permease component [K23186]
  UL82_07125: ABC-type enterobactin transport system, permease component [K23187]
  fhuC (UL82_04195): ABC-type enterobactin transport system, permease component [K23187]
  fagB (UL82_08125): ABC-type enterobactin transport system, permease component [K23187]
  UL82_10605: ABC-type enterobactin transport system, permease component [K23187]
  UL82_04185: ABC-type cobalamin/Fe3+-siderophore transport system, ATPase component [K23188; EC 7.2.2.17, 7.2.2.-]
  UL82_08130: ABC-type cobalamin/Fe3+-siderophore transport system, ATPase component [K23188; EC 7.2.2.17, 7.2.2.-]
  UL82_10610: ABC-type cobalamin/Fe3+-siderophore transport system, ATPase component [K23188; EC 7.2.2.17, 7.2.2.-]
  UL82_04815: ABC-type cobalt transport system, periplasmic component [K02009]
  cbiM (UL82_04820): cobalamin biosynthesis protein CbiM [K02007]
  UL82_04810: ABC-type cobalt transport system, permease component CbiQ [K02008]
  UL82_04805: ABC-type cobalt transport system, ATPase component [K02006]
  UL82_06245: hypothetical protein [K03523]
  UL82_06255: ABC-type cobalt transport system, permease component CbiQ [K16783]
  UL82_06250: ABC-type cobalt transport system, ATPase component [K16784; EC 7.6.2.-]
  UL82_09735: ABC-type cobalt transport system, permease component CbiQ [K16785]
  UL82_07890: ABC-type cobalt transport system, permease component CbiQ [K16785]
  UL82_00385: ABC-type polysaccharide/polyol phosphate export system permease component [K09690]
  UL82_00380: ABC-type polysaccharide/polyol phosphate transport system, ATPase component [K09691; EC 7.5.2.14]
  UL82_09705: ABC-2 family transporter protein [K20460]
  UL82_09700: hypothetical protein [K20461]
  clvF (UL82_09710): ABC-type multidrug transport system, ATPase component [K20459]
  ftsX (UL82_08860): cell division protein [K09811]
  ftsE (UL82_08865): cell division ATP-binding protein FtsE [K09812]
  UL82_09750: ABC-type multidrug transport system, ATPase and permease component [K14698; EC 7.-.-.-]
  UL82_09755: ABC-type multidrug transport system, ATPase and permease component [K14699; EC 7.-.-.-]
